MapMan bin: Vesicle trafficking > post-Golgi trafficking > vesicle tethering > TRAPP-III-complex-specific components > component TRAPPC11
Species: Marchantia polymorpha
Database: MapMan bin assignment (PLAZA 5.0)
Identifier: 22.3.4.7.2
Parent bin: Vesicle trafficking > post-Golgi trafficking > vesicle tethering > TRAPP-III-complex-specific components

Genes assigned to this bin (2):
- Mapoly0075s0041
- Mapoly0077s0054
